UDP-alpha-D-xylose biosynthesis in Thermosinus thermophiluss DSM 23256

Class: Nucleotide-sugar biosynthesis. Proteins placed by automatic annotation (unreviewed entries).

Other members. Genes: SAMN05660235_01918 (A0A1G7LW56)
